Frankia sp. Ccl3 SEED model (ModelSEED/ProjectNotebooks): Pyridoxin (Vitamin B6) Biosynthesis
Organism: Frankia sp.
5 reactions and 6 genes.

reaction | equation | compartment | EC | gene rule | PMID
rxn01331: D-erythrose 4-phosphate:NAD+ oxidoreductase | H2O + NAD + D-Erythrose4-phosphate <=> NADH + 2 H+ + 4-Phosphoerythronate | cytosol | 1.2.1.72 | peg.1618 or peg.3977 | -
rxn00209: Pyridoxine 5-phosphate:oxygen oxidoreductase (deaminating) | O2 + Pyridoxine phosphate => Pyridoxal phosphate + H2O2 | cytosol | 1.4.3.5 | peg.78 | -
rxn00208: Pyridoxamine-5'-phosphate:oxygen oxidoreductase (deaminating) | H2O + O2 + Pyridoxamine phosphate => NH3 + Pyridoxal phosphate + H2O2 | cytosol | 1.4.3.5 | peg.78 | -
rxn05144 | L-Glutamine + Glyceraldehyde3-phosphate + D-Ribulose5-phosphate => 3 H2O + Phosphate + Pyridoxal phosphate + L-Glutamate + 2 H+ | cytosol | - | peg.1348 and peg.1349 | -
rxn03445: O-Phospho-4-hydroxy-L-threonine:2-oxoglutarate aminotransferase | 2-Oxoglutarate + 4-(Phosphonooxy)-threonine <=> L-Glutamate + 2-Oxo-3-hydroxy-4-phosphobutanoate | cytosol | 2.6.1.52 | peg.81 | -

Genes: peg.1618, peg.3977, peg.78, peg.1348, peg.1349, peg.81